# Nucleotide metabolism > deoxynucleotides > catabolism > dCMP deaminase

Organism: Schrenkiella parvula
Source: MapMan bin assignment (PLAZA 5.0)

Genes assigned to this bin (1):
- Sp5g13440

Identifier: 6.3.3.1
Parent bin: Nucleotide metabolism > deoxynucleotides > catabolism
